# Lysine biosynthesis - Aquitalea sp. USM4
KEGG pathway aqs00300
Organism: Aquitalea sp. USM4 (Prokaryotes > Bacteria > Betaproteobacteria > Aquitalea)
Derived from the reference map by orthology, which does not show that the pathway is active here.
Class: Metabolism > Amino acid metabolism

Lysine biosynthesis, succinyl-DAP pathway, aspartate => lysine (module M00016, complete in this genome)
(1) L-Aspartate => 4-Phospho-L-aspartate. ATP + L-Aspartate <=> ADP + 4-Phospho-L-aspartate (R00480, EC 2.7.2.4). Catalysed by aspartate kinase: DKK66_03715.
(2) 4-Phospho-L-aspartate => L-Aspartate 4-semialdehyde. L-Aspartate 4-semialdehyde + Orthophosphate + NADP+ <=> 4-Phospho-L-aspartate + NADPH + H+ (R02291, EC 1.2.1.11). Catalysed by aspartate-semialdehyde dehydrogenase: asd (DKK66_14330), DKK66_14335.
(3) L-Aspartate 4-semialdehyde => (2S,4S)-4-Hydroxy-2,3,4,5-tetrahydrodipicolinate. L-Aspartate 4-semialdehyde + Pyruvate <=> (2S,4S)-4-Hydroxy-2,3,4,5-tetrahydrodipicolinate + H2O (R10147, EC 4.3.3.7). Catalysed by 4-hydroxy-tetrahydrodipicolinate synthase: DKK66_11730.
(4) (2S,4S)-4-Hydroxy-2,3,4,5-tetrahydrodipicolinate => 2,3,4,5-Tetrahydrodipicolinate. 2,3,4,5-Tetrahydrodipicolinate + NAD+ + H2O <=> (2S,4S)-4-Hydroxy-2,3,4,5-tetrahydrodipicolinate + NADH + H+ (R04198, EC 1.17.1.8). Catalysed by 4-hydroxy-tetrahydrodipicolinate reductase: DKK66_01605. Alternatively: 2,3,4,5-Tetrahydrodipicolinate + NADP+ + H2O <=> (2S,4S)-4-Hydroxy-2,3,4,5-tetrahydrodipicolinate + NADPH + H+ (R04199, EC 1.17.1.8). Catalysed by 4-hydroxy-tetrahydrodipicolinate reductase: DKK66_01605.
(5) 2,3,4,5-Tetrahydrodipicolinate => N-Succinyl-2-L-amino-6-oxoheptanedioate. Succinyl-CoA + 2,3,4,5-Tetrahydrodipicolinate + H2O <=> CoA + N-Succinyl-2-L-amino-6-oxoheptanedioate (R04365, EC 2.3.1.117). Catalysed by 2,3,4,5-tetrahydropyridine-2,6-dicarboxylate N-succinyltransferase: dapD (DKK66_05095).
(6) N-Succinyl-2-L-amino-6-oxoheptanedioate <=> N-Succinyl-LL-2,6-diaminoheptanedioate. N-Succinyl-LL-2,6-diaminoheptanedioate + 2-Oxoglutarate <=> N-Succinyl-2-L-amino-6-oxoheptanedioate + L-Glutamate (R04475, EC 2.6.1.17). Catalysed by N-succinyldiaminopimelate aminotransferase: DKK66_05090.
(7) N-Succinyl-LL-2,6-diaminoheptanedioate => LL-2,6-Diaminoheptanedioate. N-Succinyl-LL-2,6-diaminoheptanedioate + H2O <=> Succinate + LL-2,6-Diaminoheptanedioate (R02734, EC 3.5.1.18). Catalysed by succinyl-diaminopimelate desuccinylase: DKK66_13785.
(8) LL-2,6-Diaminoheptanedioate <=> meso-2,6-Diaminoheptanedioate (R02735, EC 5.1.1.7). Catalysed by diaminopimelate epimerase: DKK66_17210.
(9) meso-2,6-Diaminoheptanedioate => L-Lysine. meso-2,6-Diaminoheptanedioate <=> L-Lysine + CO2 (R00451, EC 4.1.1.20). Catalysed by diaminopimelate decarboxylase: DKK66_04085.

Further reactions
* Homoisocitrate <=> 2-Oxoadipate. Homoisocitrate + NAD+ <=> 2-Oxoadipate + CO2 + NADH + H+ (R01934, EC 1.1.1.87). Catalysed by homoisocitrate dehydrogenase: DKK66_09785.
* 2-Oxoadipate <=> L-2-Aminoadipate. L-2-Aminoadipate + 2-Oxoglutarate <=> 2-Oxoadipate + L-Glutamate (R01939, EC 2.6.1.39). Catalysed by 2-aminoadipate transaminase: DKK66_03280.
* meso-2,6-Diaminoheptanedioate => UDP-N-acetylmuramoyl-L-alanyl-gamma-D-glutamyl-meso-2,6-diaminopimelate. ATP + UDP-N-acetylmuramoyl-L-alanyl-D-glutamate + meso-2,6-Diaminoheptanedioate <=> ADP + Orthophosphate + UDP-N-acetylmuramoyl-L-alanyl-gamma-D-glutamyl-meso-2,6-diaminopimelate (R02788, EC 6.3.2.13). Catalysed by UDP-N-acetylmuramoyl-L-alanyl-D-glutamate--2,6-diaminopimelate ligase: DKK66_06490.
* UDP-N-acetylmuramoyl-L-alanyl-gamma-D-glutamyl-meso-2,6-diaminopimelate => UDP-N-acetylmuramoyl-L-alanyl-D-glutamyl-6-carboxy-L-lysyl-D-alanyl-D-alanine. ATP + UDP-N-acetylmuramoyl-L-alanyl-gamma-D-glutamyl-meso-2,6-diaminopimelate + D-Alanyl-D-alanine <=> ADP + Orthophosphate + UDP-N-acetylmuramoyl-L-alanyl-D-glutamyl-6-carboxy-L-lysyl-D-alanyl-D-alanine (R04617, EC 6.3.2.10). Catalysed by UDP-N-acetylmuramoyl-tripeptide--D-alanyl-D-alanine ligase: DKK66_06485.
* L-Homoserine <=> L-Aspartate 4-semialdehyde. L-Homoserine + NAD+ <=> L-Aspartate 4-semialdehyde + NADH + H+ (R01773, EC 1.1.1.3). Catalysed by homoserine dehydrogenase: DKK66_03890.
* L-Homoserine <=> L-Aspartate 4-semialdehyde. L-Homoserine + NADP+ <=> L-Aspartate 4-semialdehyde + NADPH + H+ (R01775, EC 1.1.1.3). Catalysed by homoserine dehydrogenase: DKK66_03890.

Compounds on the reference map, across all species
Acetyl-CoA; 2-Oxoglutarate; L-Lysine; L-Aspartate; L-Homoserine; 2-Oxoadipate; L-Aspartate 4-semialdehyde; N6-(L-1,3-Dicarboxypropyl)-L-lysine; LL-2,6-Diaminoheptanedioate; meso-2,6-Diaminoheptanedioate; L-2-Aminoadipate; (R)-2-Hydroxybutane-1,2,4-tricarboxylate; 4-Phospho-L-aspartate; L-2-Amino-6-oxoheptanedioate; 2,3,4,5-Tetrahydrodipicolinate; (Z)-But-1-ene-1,2,4-tricarboxylate; L-2-Aminoadipate 6-semialdehyde; N6-Acetyl-LL-2,6-diaminoheptanedioate; N-Succinyl-LL-2,6-diaminoheptanedioate; N-Succinyl-2-L-amino-6-oxoheptanedioate; UDP-N-acetylmuramoyl-L-alanyl-gamma-D-glutamyl-meso-2,6-diaminopimelate; UDP-N-acetylmuramoyl-L-alanyl-D-glutamyl-6-carboxy-L-lysyl-D-alanyl-D-alanine; alpha-Aminoadipoyl-S-acyl enzyme; N-Acetyl-L-2-amino-6-oxopimelate; L-2-Aminoadipate adenylate; Homoisocitrate; L-Pyrrolysine; LysW-gamma-L-alpha-aminoadipate; LysW-gamma-L-alpha-aminoadipyl 6-phosphate; LysW-gamma-L-alpha-aminoadipate 6-semialdehyde; LysW-gamma-L-lysine; (2S,4S)-4-Hydroxy-2,3,4,5-tetrahydrodipicolinate; (2R,3R)-3-Methylornithine; (2R,3R)-3-Methylornithinyl-N6-lysine; (2R,3R)-3-Methylglutamyl-5-semialdehyde-N6-lysine

Modules complete in this genome
* Lysine biosynthesis, succinyl-DAP pathway, aspartate => lysine (M00016)

Related pathways
* Glycolysis / Gluconeogenesis; Citrate cycle (TCA cycle); Alanine, aspartate and glutamate metabolism; Glycine, serine and threonine metabolism; Lysine degradation; Peptidoglycan biosynthesis; Pyruvate metabolism
